# Riboflavin metabolism - Hydrogenovibrio marinus
KEGG pathway hmar00740
Organism: Hydrogenovibrio marinus (Prokaryotes > Bacteria > other Gammaproteobacteria > Hydrogenovibrio)
Derived from the reference map by orthology, which does not show that the pathway is active here.
Class: Metabolism > Metabolism of cofactors and vitamins

Riboflavin biosynthesis, plants and bacteria, GTP => riboflavin/FMN/FAD (module M00125, partly present)
1. GTP => 2,5-Diamino-6-(5-phospho-D-ribosylamino)pyrimidin-4(3H)-one. GTP + 4 H2O <=> Formate + 2,5-Diamino-6-(5-phospho-D-ribosylamino)pyrimidin-4(3H)-one + 2 Orthophosphate (R00425, EC 3.5.4.25). Catalysed by 3,4-dihydroxy 2-butanone 4-phosphate synthase / GTP cyclohydrolase II: ribB (HVMH_1453).
2. 2,5-Diamino-6-(5-phospho-D-ribosylamino)pyrimidin-4(3H)-one => 5-Amino-6-(5'-phosphoribosylamino)uracil. 2,5-Diamino-6-(5-phospho-D-ribosylamino)pyrimidin-4(3H)-one + H2O <=> 5-Amino-6-(5'-phosphoribosylamino)uracil + Ammonia (R03459, EC 3.5.4.26). Catalysed by diaminohydroxyphosphoribosylaminopyrimidine deaminase / 5-amino-6-(5-phosphoribosylamino)uracil reductase: ribD (HVMH_1455).
3. 5-Amino-6-(5'-phosphoribosylamino)uracil => 5-Amino-6-(5'-phospho-D-ribitylamino)uracil. 5-Amino-6-(5'-phospho-D-ribitylamino)uracil + NADP+ <=> 5-Amino-6-(5'-phosphoribosylamino)uracil + NADPH + H+ (R03458, EC 1.1.1.193). Catalysed by diaminohydroxyphosphoribosylaminopyrimidine deaminase / 5-amino-6-(5-phosphoribosylamino)uracil reductase: ribD.
4. 5-Amino-6-(5'-phospho-D-ribitylamino)uracil => 5-Amino-6-(1-D-ribitylamino)uracil. Reaction R07280. No gene is listed for this step.
5. New starting compound: D-Ribulose 5-phosphate => L-3,4-Dihydroxybutan-2-one 4-phosphate. D-Ribulose 5-phosphate <=> L-3,4-Dihydroxybutan-2-one 4-phosphate + Formate (R07281, EC 4.1.99.12). Catalysed by 3,4-dihydroxy 2-butanone 4-phosphate synthase / GTP cyclohydrolase II: ribB.
6. 5-Amino-6-(1-D-ribitylamino)uracil + L-3,4-Dihydroxybutan-2-one 4-phosphate => 6,7-Dimethyl-8-(D-ribityl)lumazine. 5-Amino-6-(1-D-ribitylamino)uracil + L-3,4-Dihydroxybutan-2-one 4-phosphate <=> 6,7-Dimethyl-8-(D-ribityl)lumazine + 2 H2O + Orthophosphate (R04457, EC 2.5.1.78). Catalysed by 6,7-dimethyl-8-ribityllumazine synthase: ribH (HVMH_1452).
7. 6,7-Dimethyl-8-(D-ribityl)lumazine => Riboflavin. 2 6,7-Dimethyl-8-(D-ribityl)lumazine <=> Riboflavin + 5-Amino-6-(1-D-ribitylamino)uracil (R00066, EC 2.5.1.9). Catalysed by riboflavin synthase: HVMH_1454.
8. Riboflavin => FMN. ATP + Riboflavin <=> ADP + FMN (R00549, EC 2.7.1.26). Catalysed by riboflavin kinase / FMN adenylyltransferase: HVMH_1899.
9. FMN => FAD. ATP + FMN <=> Diphosphate + FAD (R00161, EC 2.7.7.2). Catalysed by riboflavin kinase / FMN adenylyltransferase: HVMH_1899.

Further reactions
  Dimethylallyl diphosphate => Dimethylallyl phosphate. Dimethylallyl diphosphate + H2O <=> Dimethylallyl phosphate + Orthophosphate (R12896, EC 3.6.1.-). Catalysed by ADP-ribose diphosphatase: nudF (HVMH_0988).
